L-proline biosynthesis in Pukyongiella litopenaei

Class: Amino-acid biosynthesis. Proteins placed by automatic annotation (unreviewed entries).

Sub-pathway: L-glutamate 5-semialdehyde from L-glutamate
Step 1 of 2: glutamate 5-kinase (EC 2.7.2.11). Genes: proB (C6Y53_18505, A0A2S0MUB9)
  L-glutamate + ATP = L-glutamyl 5-phosphate + ADP [RHEA:14877]
Step 2 of 2: glutamate-5-semialdehyde dehydrogenase (EC 1.2.1.41). Genes: proA (C6Y53_18500, A0A2S0MUE0)
  L-glutamate 5-semialdehyde + phosphate + NADP(+) = L-glutamyl 5-phosphate + NADPH + H(+) [RHEA:19541]

Sub-pathway: L-proline from L-glutamate 5-semialdehyde
Step 1 of 1: pyrroline-5-carboxylate reductase (EC 1.5.1.2). Genes: proC (C6Y53_02640, A0A2S0MLD4)
  L-proline + NADP(+) = (S)-1-pyrroline-5-carboxylate + NADPH + 2 H(+) [RHEA:14109]
  L-proline + NAD(+) = (S)-1-pyrroline-5-carboxylate + NADH + 2 H(+) [RHEA:14105]
